IMP biosynthesis via de novo pathway in Caulifigura coniformis

Class: Purine metabolism. Proteins placed by automatic annotation (unreviewed entries).

Sub-pathway: 5-amino-1-(5-phospho-D-ribosyl)imidazole from N(2)-formyl-N(1)-(5-phospho-D-ribosyl)glycinamide
Step 1 of 2: phosphoribosylformylglycinamidine synthase (EC 6.3.5.3). Genes: purL (Pan44_35010, A0A517SH56)
  N(2)-formyl-N(1)-(5-phospho-beta-D-ribosyl)glycinamide + L-glutamine + ATP + H2O = 2-formamido-N(1)-(5-O-phospho-beta-D-ribosyl)acetamidine + L-glutamate + ADP + phosphate + H(+) [RHEA:17129]
Step 2 of 2: phosphoribosylformylglycinamidine cyclo-ligase (EC 6.3.3.1). Genes: purM (Pan44_20150, A0A517SCY9)
  2-formamido-N(1)-(5-O-phospho-beta-D-ribosyl)acetamidine + ATP = 5-amino-1-(5-phospho-beta-D-ribosyl)imidazole + ADP + phosphate + H(+) [RHEA:23032]

Sub-pathway: 5-amino-1-(5-phospho-D-ribosyl)imidazole-4-carboxylate from 5-amino-1-(5-phospho-D-ribosyl)imidazole (N5-CAIR route)
Step 1 of 2: 5-(carboxyamino)imidazole ribonucleotide synthase (EC 6.3.4.18). Genes: purK (Pan44_08730, A0A517S9Q5)
  5-amino-1-(5-phospho-beta-D-ribosyl)imidazole + hydrogencarbonate + ATP = 5-carboxyamino-1-(5-phospho-D-ribosyl)imidazole + ADP + phosphate + 2 H(+) [RHEA:19317]
Step 2 of 2: 5-(carboxyamino)imidazole ribonucleotide mutase (EC 5.4.99.18). Genes: purE (Pan44_08720, A0A517S9Q6)
  5-carboxyamino-1-(5-phospho-D-ribosyl)imidazole + H(+) = 5-amino-1-(5-phospho-D-ribosyl)imidazole-4-carboxylate [RHEA:13193]

Sub-pathway: 5-amino-1-(5-phospho-D-ribosyl)imidazole-4-carboxamide from 5-amino-1-(5-phospho-D-ribosyl)imidazole-4-carboxylate
Step 1 of 2: phosphoribosylaminoimidazolesuccinocarboxamide synthase (EC 6.3.2.6). Genes: purC (Pan44_12280, A0A517SAR8)
  5-amino-1-(5-phospho-D-ribosyl)imidazole-4-carboxylate + L-aspartate + ATP = (2S)-2-[5-amino-1-(5-phospho-beta-D-ribosyl)imidazole-4-carboxamido]succinate + ADP + phosphate + 2 H(+) [RHEA:22628]
Step 2 of 2: adenylosuccinate lyase (EC 4.3.2.2). Genes: purB (Pan44_32690, A0A517SGL1)
  (2S)-2-[5-amino-1-(5-phospho-beta-D-ribosyl)imidazole-4-carboxamido]succinate = 5-amino-1-(5-phospho-beta-D-ribosyl)imidazole-4-carboxamide + fumarate [RHEA:23920]
  N(6)-(1,2-dicarboxyethyl)-AMP = fumarate + AMP [RHEA:16853]

Sub-pathway: IMP from 5-formamido-1-(5-phospho-D-ribosyl)imidazole-4-carboxamide
Step 1 of 1: IMP cyclohydrolase (EC 3.5.4.10); phosphoribosylaminoimidazolecarboxamide formyltransferase (EC 2.1.2.3). Genes: purH (Pan44_47300, A0A517SKM1)
  IMP + H2O = 5-formamido-1-(5-phospho-D-ribosyl)imidazole-4-carboxamide [RHEA:18445]
  (6R)-10-formyltetrahydrofolate + 5-amino-1-(5-phospho-beta-D-ribosyl)imidazole-4-carboxamide = 5-formamido-1-(5-phospho-D-ribosyl)imidazole-4-carboxamide + (6S)-5,6,7,8-tetrahydrofolate [RHEA:22192]

Sub-pathway: N(1)-(5-phospho-D-ribosyl)glycinamide from 5-phospho-alpha-D-ribose 1-diphosphate
Step 1 of 2: amidophosphoribosyltransferase (EC 2.4.2.14). Genes: purF (Pan44_02680, A0A517S804)
  5-phospho-beta-D-ribosylamine + L-glutamate + diphosphate = 5-phospho-alpha-D-ribose 1-diphosphate + L-glutamine + H2O [RHEA:14905]
Step 2 of 2: phosphoribosylamine--glycine ligase (EC 6.3.4.13). Genes: purD (Pan44_45610, A0A517SK66)
  5-phospho-beta-D-ribosylamine + glycine + ATP = N(1)-(5-phospho-beta-D-ribosyl)glycinamide + ADP + phosphate + H(+) [RHEA:17453]
